Protein homeostasis > ubiquitin-proteasome system > ubiquitin-fold protein conjugation > Cullin-based ubiquitylation complexes > CUL3-BTB E3 ubiquitin ligase complexes > BTB/POZ substrate adaptor activities > substrate adaptor (NCL/NCH)
Hordeum vulgare, MapMan bin assignment (PLAZA 5.0)

Identifier: 19.2.2.8.2.2.9
Parent bin: Protein homeostasis > ubiquitin-proteasome system > ubiquitin-fold protein conjugation > Cullin-based ubiquitylation complexes > CUL3-BTB E3 ubiquitin ligase complexes > BTB/POZ substrate adaptor activities

Genes assigned to this bin (1):
- Horvu_MOREX_4H01G395900
